Gut microbiome atlas model msp_0675: Lipopolysaccharide biosynthesis
Organism: Sutterella sp. CAG:521 (metagenomic species pangenome msp_0675)
17 reactions.
The model file names no subsystems; reactions are grouped by the subsystem or pathway that their identifiers have in BiGG, VMH, KEGG or MetaCyc, so a group may be only a fragment of its pathway.

reaction | equation | compartment | EC | gene rule | PMID
rxn02331: 2-Dehydro-3-deoxy-D-octonate-8-phosphate | H2O + Phosphoenolpyruvate + D-Arabinose5-phosphate → Phosphate + H+ + 3-Deoxy-D-manno-octulosonate8-phosphate | cytosol | 2.5.1.55, 4.1.2.16 | - | -
rxn02404: 3-Deoxy-D-manno-octulosonate-8-phosphate 8-phosphohydrolase | H2O + 3-Deoxy-D-manno-octulosonate8-phosphate → Phosphate + H+ + KDO | cytosol | 3.1.3.45 | - | -
rxn02405: CTP:3-deoxy-D-manno-octulosonate cytidylyltransferase | CTP + KDO → PPi + CMP-KDO | cytosol | 2.7.7.38 | - | -
rxn03182: 3-deoxy-D-manno-octulosonic acid transferase | CMP-KDO + Lipid IV(A) ⇌ CMP + KDO-lipid IV(A) | cytosol | 2.-.-.- | - | -
rxn03439: 3-deoxy-D-manno-octulosonic acid transferase | CMP-KDO + KDO-lipid IV(A) ⇌ CMP + kdo2-lipid iva | cytosol | 2.-.-.- | - | -
rxn06865: Endotoxin Synthesis (lauroyl transferase) | kdo2-lipid iva + Dodecanoyl-ACP → Lauroyl-KDO2-lipid IV(A) + ACP | cytosol | 2.3.1.- | - | -
rxn03917: sedoheptulose 7-phosphate isomerase | Sedoheptulose7-phosphate ⇌ D-Glycero-D-manno-heptose7-phosphate | cytosol | 5.-.-.- | - | -
rxn03918: D-glycero-D-manno-heptose 7-phosphate kinase | ATP + D-Glycero-D-manno-heptose7-phosphate → ADP + D-Glycero-D-manno-heptose1-7-bisphosphate | cytosol | 2.7.-.-, 2.7.1.- | - | -
rxn03919: D-glycero-D-manno-heptose 1,7-bisphosphate phosphatase | H2O + D-Glycero-D-manno-heptose1-7-bisphosphate → Phosphate + H+ + D-Glycero-D-manno-heptose1-phosphate | cytosol | 3.1.-.- | - | -
rxn03916: D-glycero-D-manno-hepose 1-phosphate adenyltransferase | ATP + D-Glycero-D-manno-heptose1-phosphate ⇌ PPi + ADP-D-glycero-D-manno-heptose | cytosol | 2.7.-.-, 2.7.7.- | - | -
rxn03511: ADP-D-glycero-D-manno-heptose 6-epimerase | ADP-D-glycero-D-manno-heptose ⇌ ADP-L-glycero-D-manno-heptose | cytosol | 5.1.3.20 | - | -
rxn06729: (R)-3-Hydroxytetradecanoly-[acyl-carrier-protein]:UDP-N-acetyl- | UDP-N-acetylglucosamine + HMA → UDP-3-O-(beta-hydroxymyristoyl)-N-acetylglucosamine + ACP | cytosol | 2.3.1.129 | - | -
rxn03146: UDP-3-O-acetylglucosamine deacetylase | H2O + UDP-3-O-(beta-hydroxymyristoyl)-N-acetylglucosamine → Acetate + UDP-3-O-(beta-hydroxymyristoyl)-D-glucosamine | cytosol | 3.5.1.- | - | -
rxn06723: UDP-3-O-(3-hydroxymyristoyl)glucosamine acyltransferase | UDP-3-O-(beta-hydroxymyristoyl)-D-glucosamine + HMA → H+ + UDP-2,3-bis(3-hydroxytetradecanoyl)glucosamine + ACP | cytosol | 2.3.1.- | - | -
rxn03130: UDP-2,3-bis(3-hydroxytetradecanoyl)glucosamine diphosphatase | H2O + UDP-2,3-bis(3-hydroxytetradecanoyl)glucosamine → UMP + Lipid X | cytosol | 3.6.1.- | - | -
rxn03159: UDP-2,3-bis(3-hydroxytetradecanoyl)-beta-D-glucosamine:2,3-bis-(3- | UDP-2,3-bis(3-hydroxytetradecanoyl)glucosamine + Lipid X ⇌ UDP + Lipid A disaccharide | cytosol | 2.4.1.182 | - | -
rxn03181: ATP:2,3,2',3'-tetrakis(3-hydroxytetradecanoyl)-D-glucosaminyl-beta- | ATP + Lipid A disaccharide → ADP + Lipid IV(A) | cytosol | 2.7.1.130 | - | -